A KEGG organism pathway
Organism: Thiocapsa bogorovii (Prokaryotes > Bacteria > other Gammaproteobacteria > Thiocapsa)
The steps and any description are KEGG's general ones. This genome's genes are matched to them by orthology.

Reactions
  (2E)-5-Methylhexa-2,4-dienoyl-CoA => 3-Hydroxy-5-methylhex-4-enoyl-CoA. (2E)-5-Methylhexa-2,4-dienoyl-CoA + H2O <=> 3-Hydroxy-5-methylhex-4-enoyl-CoA (R08093, EC 4.2.1.17). Catalysed by 3-hydroxyacyl-CoA dehydrogenase / enoyl-CoA hydratase / 3-hydroxybutyryl-CoA epimerase: LT988_04775.
  3-Hydroxy-5-methylhex-4-enoyl-CoA => 5-Methyl-3-oxo-4-hexenoyl-CoA. 3-Hydroxy-5-methylhex-4-enoyl-CoA + NAD+ <=> 5-Methyl-3-oxo-4-hexenoyl-CoA + NADH + H+ (R08094, EC 1.1.1.35). Catalysed by 3-hydroxyacyl-CoA dehydrogenase / enoyl-CoA hydratase / 3-hydroxybutyryl-CoA epimerase: LT988_04775.
  cis-2-Methyl-5-isopropylhexa-2,5-dienoyl-CoA => 3-Hydroxy-2,6-dimethyl-5-methylene-heptanoyl-CoA. cis-2-Methyl-5-isopropylhexa-2,5-dienoyl-CoA + H2O <=> 3-Hydroxy-2,6-dimethyl-5-methylene-heptanoyl-CoA (R06411, EC 4.2.1.17). Catalysed by 3-hydroxyacyl-CoA dehydrogenase / enoyl-CoA hydratase / 3-hydroxybutyryl-CoA epimerase: LT988_04775.
  trans-2-Methyl-5-isopropylhexa-2,5-dienoyl-CoA => 3-Hydroxy-2,6-dimethyl-5-methylene-heptanoyl-CoA. trans-2-Methyl-5-isopropylhexa-2,5-dienoyl-CoA + H2O <=> 3-Hydroxy-2,6-dimethyl-5-methylene-heptanoyl-CoA (R06412, EC 4.2.1.17). Catalysed by 3-hydroxyacyl-CoA dehydrogenase / enoyl-CoA hydratase / 3-hydroxybutyryl-CoA epimerase: LT988_04775.

This pathway is Pinene, camphor and geraniol degradation - Thiocapsa bogorovii.
KEGG pathway tbog00907
Class: Metabolism > Metabolism of terpenoids and polyketides
